Tyrosine metabolism - Streptomyces koyangensis
KEGG pathway sky00350
Organism: Streptomyces koyangensis (Prokaryotes > Bacteria > Actinomycetota > Streptomyces)
The steps and any description are KEGG's general ones. This genome's genes are matched to them by orthology.
Class: Metabolism > Amino acid metabolism

[Tyrosine degradation, tyrosine => homogentisate (module M00044, partly present)]
(1) L-Tyrosine <=> 3-(4-Hydroxyphenyl)pyruvate. L-Tyrosine + 2-Oxoglutarate <=> 3-(4-Hydroxyphenyl)pyruvate + L-Glutamate (R00734, EC 2.6.1.1, 2.6.1.9). Catalysed by aspartate aminotransferase: D0C37_20135; histidinol-phosphate aminotransferase: hisC (D0C37_16700), D0C37_26015, D0C37_26845.
(2) 3-(4-Hydroxyphenyl)pyruvate => Homogentisate. 3-(4-Hydroxyphenyl)pyruvate + Oxygen <=> Homogentisate + CO2 (R02521, EC 1.13.11.27). Catalysed by 4-hydroxyphenylpyruvate dioxygenase: hppD (D0C37_10770).
(3) Homogentisate => 4-Maleylacetoacetate. Homogentisate + Oxygen <=> 4-Maleylacetoacetate (R02519, EC 1.13.11.5). Catalysed by homogentisate 1,2-dioxygenase: D0C37_00565, D0C37_27550.
(4) 4-Maleylacetoacetate => 4-Fumarylacetoacetate. Reaction R03181. No gene is listed for this step.
(5) 4-Fumarylacetoacetate => Acetoacetate + Fumarate. Acetoacetate + Fumarate <=> 4-Fumarylacetoacetate + H2O (R01364, EC 3.7.1.2). Catalysed by fumarylacetoacetase: fahA (D0C37_00575), fahA (D0C37_19880).

[Further reactions]
- Tyramine => 4-Hydroxyphenylacetaldehyde. Tyramine + H2O + Oxygen <=> 4-Hydroxyphenylacetaldehyde + Ammonia + Hydrogen peroxide (R02382, EC 1.4.3.4). Catalysed by monoamine oxidase: D0C37_29500.
- Maleylpyruvate <=> 3-Fumarylpyruvate (R03868, EC 5.2.1.4). Catalysed by maleylpyruvate isomerase: D0C37_26570.
- Succinate semialdehyde => Succinate. Succinate semialdehyde + NAD+ + H2O <=> Succinate + NADH + H+ (R00713, EC 1.2.1.16). Catalysed by succinate-semialdehyde dehydrogenase / glutarate-semialdehyde dehydrogenase: D0C37_03075, D0C37_09155, D0C37_20735, D0C37_25135.
- Succinate semialdehyde => Succinate. Succinate semialdehyde + NADP+ + H2O <=> Succinate + NADPH + H+ (R00714, EC 1.2.1.16, 1.2.1.79). Catalysed by succinate-semialdehyde dehydrogenase / glutarate-semialdehyde dehydrogenase: D0C37_03075, D0C37_09155, D0C37_20735, D0C37_25135.
- Dopamine => 3,4-Dihydroxyphenylacetaldehyde. Dopamine + H2O + Oxygen <=> 3,4-Dihydroxyphenylacetaldehyde + Ammonia + Hydrogen peroxide (R04300, EC 1.4.3.4). Catalysed by monoamine oxidase: D0C37_29500.
- 3-Methoxytyramine => 3-Methoxy-4-hydroxyphenylacetaldehyde. 3-Methoxytyramine + H2O + Oxygen <=> 3-Methoxy-4-hydroxyphenylacetaldehyde + Hydrogen peroxide + Ammonia (R04890, EC 1.4.3.4). Catalysed by monoamine oxidase: D0C37_29500.
- L-Noradrenaline => 3,4-Dihydroxymandelaldehyde. L-Noradrenaline + H2O + Oxygen <=> 3,4-Dihydroxymandelaldehyde + Ammonia + Hydrogen peroxide (R02532, EC 1.4.3.4). Catalysed by monoamine oxidase: D0C37_29500.
- L-Normetanephrine => 3-Methoxy-4-hydroxyphenylglycolaldehyde. L-Normetanephrine + H2O + Oxygen <=> 3-Methoxy-4-hydroxyphenylglycolaldehyde + Ammonia + Hydrogen peroxide (R04893, EC 1.4.3.4). Catalysed by monoamine oxidase: D0C37_29500.
- L-Adrenaline => 3,4-Dihydroxymandelaldehyde. L-Adrenaline + H2O + Oxygen <=> 3,4-Dihydroxymandelaldehyde + Methylamine + Hydrogen peroxide (R02919, EC 1.4.3.4). Catalysed by monoamine oxidase: D0C37_29500.
- L-Metanephrine => 3-Methoxy-4-hydroxyphenylglycolaldehyde. L-Metanephrine + H2O + Oxygen <=> 3-Methoxy-4-hydroxyphenylglycolaldehyde + Hydrogen peroxide + Methylamine (R04894, EC 1.4.3.4). Catalysed by monoamine oxidase: D0C37_29500.
- 3,4-Dihydroxyphenylethyleneglycol <=> 3,4-Dihydroxymandelaldehyde. 3,4-Dihydroxyphenylethyleneglycol + NAD+ <=> 3,4-Dihydroxymandelaldehyde + NADH + H+ (R04880, EC 1.1.1.1). Catalysed by S-(hydroxymethyl)glutathione dehydrogenase / alcohol dehydrogenase: D0C37_27575; alcohol dehydrogenase, propanol-preferring: D0C37_15945, adhP (D0C37_30045), D0C37_30730.

[Compounds on the reference map, across all species]
Pyruvate; Succinate; L-Tyrosine; Fumarate; Phenol; Acetoacetate; Succinate semialdehyde; 3,4-Dihydroxy-L-phenylalanine; Tyramine; Hydroquinone; Homogentisate; L-Noradrenaline; 2,5-Dihydroxybenzoate; 4-Hydroxyphenylacetate; L-Adrenaline; 4-Coumarate; Dopaquinone; 4-Maleylacetoacetate; 3,5-Diiodo-L-tyrosine; 4-Fumarylacetoacetate; 3,4-Dihydroxyphenylacetate; 3-(4-Hydroxyphenyl)pyruvate; Maleic acid; L-Dopachrome; Thyroxine; Rosmarinate; Maleylpyruvate; N-Methyltyramine; Triiodothyronine; 3-Fumarylpyruvate; 3-Iodo-L-tyrosine; 2-Oxohept-3-enedioate; 4-Chlorophenylacetate; Dopamine; 4-Hydroxyphenylacetaldehyde; (R)-3-(4-Hydroxyphenyl)lactate; 3,4-Dihydroxyphenylacetaldehyde; 3-(3,4-Dihydroxyphenyl)pyruvate; 5-Carboxy-2-oxohept-3-enedioate; 5,6-Dihydroxyindole-2-carboxylate; 5-Carboxymethyl-2-hydroxymuconate; 3-Amino-3-(4-hydroxyphenyl)propanoate; 2-Hydroxy-5-carboxymethylmuconate semialdehyde; 4-(L-Alanin-3-yl)-2-hydroxy-cis,cis-muconate 6-semialdehyde; 5-(L-Alanin-3-yl)-2-hydroxy-cis,cis-muconate 6-semialdehyde; 4-Hydroxyphenylacetyl-CoA; 2-Hydroxy-3-(4-hydroxyphenyl)propenoate; 3,4-Dihydroxyphenylethyleneglycol; 3,4-Dihydroxymandelaldehyde; 5,6-Dihydroxyindole; Indole-5,6-quinone; 3,4-Dihydroxymandelate; 3-Methoxy-4-hydroxyphenylacetaldehyde; Homovanillate; 3-Methoxy-4-hydroxyphenylglycolaldehyde; 3-Methoxy-4-hydroxymandelate; Gentisate aldehyde; 3-Methoxytyramine; L-Metanephrine; L-Normetanephrine; 3-Hydroxyphenylacetate; 3-Methoxy-4-hydroxyphenylethyleneglycol; 4-Hydroxyphenylacetylglutamic acid; p-Hydroxyphenylacetylglycine; 2-Hydroxyhepta-2,4-dienedioate; 2-Carboxy-2,3-dihydro-5,6-dihydroxyindole; 4-Hydroxyphenylethanol; Salidroside; Stizolobate; Stizolobinate; Hordenine; 2,4-Dihydroxyhept-2-enedioate; 3,4-Dihydroxyphenylpropanoate; Cysteinyldopa; Phaeomelanin; Eumelanin; 5,6-Indolequinone-2-carboxylic acid; (R)-3-(3,4-Dihydroxyphenyl)lactate; Atromentin

[Related pathways]
- Citrate cycle (TCA cycle); Phenylalanine metabolism; Phenylalanine, tyrosine and tryptophan biosynthesis; Pyruvate metabolism; Dioxin degradation; Butanoate metabolism
